Phospholipid metabolism in Halobacillus alkaliphilus

Class: Lipid metabolism. Proteins placed by automatic annotation (unreviewed entries).

Member: acyl phosphate:glycerol-3-phosphate acyltransferase (EC 2.3.1.275). Genes: plsY (SAMN05216353_1036, A0A1I2K2H4)
  an acyl phosphate + sn-glycerol 3-phosphate = a 1-acyl-sn-glycero-3-phosphate + phosphate [RHEA:34075]
Member: phosphate acyltransferase (EC 2.3.1.274). Genes: plsX (SAMN05216353_10614, A0A1I2KYI8)
  a fatty acyl-[ACP] + phosphate = an acyl phosphate + holo-[ACP] [RHEA:42292]
